A KEGG organism pathway
Organism: Helicobacter cetorum MIT 00-7128 (Prokaryotes > Bacteria > Campylobacterota > Helicobacter)
Genes are placed on KEGG's reference pathway by orthology. The organism may not use every step.

Reaction sequence 1
1) GTP => Formamidopyrimidine nucleoside triphosphate. GTP + H2O <=> Formamidopyrimidine nucleoside triphosphate (R00428, EC 3.5.4.16). Catalysed by GTP cyclohydrolase IA: folE (HCW_05330); GTP cyclohydrolase I: HCW_05570.
2) Formamidopyrimidine nucleoside triphosphate => 2,5-Diaminopyrimidine nucleoside triphosphate. Formamidopyrimidine nucleoside triphosphate + H2O <=> 2,5-Diaminopyrimidine nucleoside triphosphate + Formate (R05046, EC 3.5.4.16). Catalysed by GTP cyclohydrolase IA: folE; GTP cyclohydrolase I: HCW_05570.
3) 2,5-Diaminopyrimidine nucleoside triphosphate <=> 2,5-Diamino-6-(5'-triphosphoryl-3',4'-trihydroxy-2'-oxopentyl)-amino-4-oxopyrimidine (R05048, EC 3.5.4.16). Catalysed by GTP cyclohydrolase IA: folE; GTP cyclohydrolase I: HCW_05570.
4) 2,5-Diamino-6-(5'-triphosphoryl-3',4'-trihydroxy-2'-oxopentyl)-amino-4-oxopyrimidine => 7,8-Dihydroneopterin 3'-triphosphate. 7,8-Dihydroneopterin 3'-triphosphate + H2O <=> 2,5-Diamino-6-(5'-triphosphoryl-3',4'-trihydroxy-2'-oxopentyl)-amino-4-oxopyrimidine (R04639, EC 3.5.4.16). Catalysed by GTP cyclohydrolase IA: folE; GTP cyclohydrolase I: HCW_05570.
5) 7,8-Dihydroneopterin 3'-triphosphate => 6-Carboxy-5,6,7,8-tetrahydropterin. 7,8-Dihydroneopterin 3'-triphosphate + H2O <=> 6-Carboxy-5,6,7,8-tetrahydropterin + Acetaldehyde + Triphosphate (R09959, EC 4.1.2.50). Catalysed by 6-pyruvoyltetrahydropterin/6-carboxytetrahydropterin synthase: HCW_05310.
6) 6-Carboxy-5,6,7,8-tetrahydropterin => 7-Carboxy-7-carbaguanine. 6-Carboxy-5,6,7,8-tetrahydropterin <=> 7-Carboxy-7-carbaguanine + Ammonia (R10002, EC 4.3.99.3). Catalysed by 7-carboxy-7-deazaguanine synthase: HCW_05305.
7) 7-Carboxy-7-carbaguanine => 7-Cyano-7-carbaguanine. 2 ATP + Ammonia + 7-Carboxy-7-carbaguanine <=> 2 AMP + 2 Diphosphate + 7-Cyano-7-carbaguanine (R09978, EC 6.3.4.20). Catalysed by 7-cyano-7-deazaguanine synthase: HCW_06405.
8) 7-Cyano-7-carbaguanine => 7-Aminomethyl-7-carbaguanine. 7-Aminomethyl-7-carbaguanine + 2 NADP+ <=> 7-Cyano-7-carbaguanine + 2 NADPH + 2 H+ (R07605, EC 1.7.1.13). Catalysed by 7-cyano-7-deazaguanine reductase: HCW_01915.

Reaction sequence 2
1) GTP => (8S)-3',8-Cyclo-7,8-dihydroguanosine 5'-triphosphate. GTP + S-Adenosyl-L-methionine + Reduced acceptor <=> (8S)-3',8-Cyclo-7,8-dihydroguanosine 5'-triphosphate + 5'-Deoxyadenosine + L-Methionine + Acceptor (R09394, EC 4.1.99.22). Catalysed by GTP 3',8-cyclase: moaA (HCW_06885).
2) (8S)-3',8-Cyclo-7,8-dihydroguanosine 5'-triphosphate => Precursor Z. (8S)-3',8-Cyclo-7,8-dihydroguanosine 5'-triphosphate + H2O <=> Precursor Z + Diphosphate (R11372, EC 4.6.1.17). Catalysed by cyclic pyranopterin monophosphate synthase: moaC (HCW_05900).
3) Precursor Z => Molybdopterin. Precursor Z + 2 Thiocarboxy-[sulfur-carrier protein] <=> Molybdopterin + 2 Sulfur-carrier protein (R09395, EC 2.8.1.12). Catalysed by molybdopterin synthase catalytic subunit: HCW_05910.
4) Molybdopterin => Adenylated molybdopterin. ATP + Molybdopterin <=> Diphosphate + Adenylated molybdopterin (R09726, EC 2.7.7.75). Catalysed by molybdopterin adenylyltransferase: mogA (HCW_05905).
5) Adenylated molybdopterin => Molybdoenzyme molybdenum cofactor. Adenylated molybdopterin + Molybdate <=> Molybdoenzyme molybdenum cofactor + AMP + H2O (R09735, EC 2.10.1.1). Catalysed by molybdopterin molybdotransferase: HCW_06040, HCW_05920.

Reaction sequence 3 (genes listed for only part of it)
1) GTP => Formamidopyrimidine nucleoside triphosphate. Reaction R00428 (folE, HCW_05570), as in step 1 of reaction sequence 1.
2) Formamidopyrimidine nucleoside triphosphate => 2,5-Diaminopyrimidine nucleoside triphosphate. Reaction R05046 (folE, HCW_05570), as in step 2 of reaction sequence 1.
3) 2,5-Diaminopyrimidine nucleoside triphosphate => 2,5-Diamino-6-(5'-triphosphoryl-3',4'-trihydroxy-2'-oxopentyl)-amino-4-oxopyrimidine. Reaction R05048 (folE, HCW_05570), as in step 3 of reaction sequence 1.
4) 2,5-Diamino-6-(5'-triphosphoryl-3',4'-trihydroxy-2'-oxopentyl)-amino-4-oxopyrimidine => 7,8-Dihydroneopterin 3'-triphosphate. Reaction R04639 (folE, HCW_05570), as in step 4 of reaction sequence 1.
5) 7,8-Dihydroneopterin 3'-triphosphate => Dihydroneopterin phosphate. Reaction R04638. No gene is listed for this step.
6) Dihydroneopterin phosphate => 7,8-Dihydroneopterin. Reaction R04621. No gene is listed for this step.
7) 7,8-Dihydroneopterin => 6-(Hydroxymethyl)-7,8-dihydropterin. 7,8-Dihydroneopterin <=> Glycolaldehyde + 6-(Hydroxymethyl)-7,8-dihydropterin (R03504, EC 4.1.2.25). Catalysed by 7,8-dihydroneopterin aldolase/epimerase/oxygenase: HCW_01380.
8) 6-(Hydroxymethyl)-7,8-dihydropterin => 6-Hydroxymethyl-7,8-dihydropterin diphosphate. ATP + 6-(Hydroxymethyl)-7,8-dihydropterin <=> AMP + 6-Hydroxymethyl-7,8-dihydropterin diphosphate (R03503, EC 2.7.6.3). Catalysed by 2-amino-4-hydroxy-6-hydroxymethyldihydropteridine diphosphokinase: HCW_03585.
9) From the product of step 7: 6-(Hydroxymethyl)-7,8-dihydropterin => Dihydropteroate. 6-(Hydroxymethyl)-7,8-dihydropterin + 4-Aminobenzoate <=> Dihydropteroate + H2O (R03066, EC 2.5.1.15). Catalysed by dihydropteroate synthase: HCW_02625.
10) From the product of step 8: 6-Hydroxymethyl-7,8-dihydropterin diphosphate => Dihydropteroate. 6-Hydroxymethyl-7,8-dihydropterin diphosphate + 4-Aminobenzoate <=> Diphosphate + Dihydropteroate (R03067, EC 2.5.1.15). Catalysed by dihydropteroate synthase: HCW_02625.
11) Dihydropteroate => Dihydrofolate. ATP + Dihydropteroate + L-Glutamate <=> ADP + Orthophosphate + Dihydrofolate (R02237, EC 6.3.2.12, 6.3.2.17). Catalysed by dihydrofolate synthase / folylpolyglutamate synthase: HCW_00520.
12) Dihydrofolate <=> Tetrahydrofolate. Reaction R00936 or R00939. No gene is listed for this step.

Further reactions
  GTP => 2,5-Diamino-6-(5-phospho-D-ribosylamino)pyrimidin-4(3H)-one. GTP + 4 H2O <=> Formate + 2,5-Diamino-6-(5-phospho-D-ribosylamino)pyrimidin-4(3H)-one + 2 Orthophosphate (R00425, EC 3.5.4.25). Catalysed by GTP cyclohydrolase II: ribA (HCW_05925); 3,4-dihydroxy 2-butanone 4-phosphate synthase / GTP cyclohydrolase II: HCW_05935.
  7,8-Dihydroneopterin 3'-triphosphate => 6-Pyruvoyltetrahydropterin. 7,8-Dihydroneopterin 3'-triphosphate <=> 6-Pyruvoyltetrahydropterin + Triphosphate (R04286, EC 4.2.3.12). Catalysed by 6-pyruvoyltetrahydropterin/6-carboxytetrahydropterin synthase: HCW_05310.
  7,8-Dihydroneopterin => 7,8-Dihydroxanthopterin. 7,8-Dihydroneopterin + Oxygen <=> 7,8-Dihydroxanthopterin + Formate + Glycolaldehyde (R11037, EC 1.13.11.81). Catalysed by 7,8-dihydroneopterin aldolase/epimerase/oxygenase: HCW_01380.
  7,8-Dihydroneopterin <=> 7,8-Dihydromonapterin (R11073, EC 5.1.99.8). Catalysed by 7,8-dihydroneopterin aldolase/epimerase/oxygenase: HCW_01380.
  Tetrahydrofolate <=> THF-L-glutamate. ATP + Tetrahydrofolate + L-Glutamate <=> ADP + Orthophosphate + THF-L-glutamate (R00942, EC 6.3.2.17). Catalysed by dihydrofolate synthase / folylpolyglutamate synthase: HCW_00520.
  Molybdoenzyme molybdenum cofactor => Guanylyl molybdenum cofactor. Molybdoenzyme molybdenum cofactor + GTP <=> Guanylyl molybdenum cofactor + Diphosphate (R11581, EC 2.7.7.77). Catalysed by molybdenum cofactor guanylyltransferase: HCW_06890.
  Chorismate => 4-Amino-4-deoxychorismate. Chorismate + L-Glutamine <=> 4-Amino-4-deoxychorismate + L-Glutamate (R01716, EC 2.6.1.85). Catalysed by para-aminobenzoate synthetase / 4-amino-4-deoxychorismate lyase: HCW_05670.
  4-Amino-4-deoxychorismate => 4-Aminobenzoate. 4-Amino-4-deoxychorismate <=> 4-Aminobenzoate + Pyruvate (R05553, EC 4.1.3.38). Catalysed by para-aminobenzoate synthetase / 4-amino-4-deoxychorismate lyase: HCW_05670.
  THF-polyglutamate <=> THF-polyglutamate. ATP + THF-polyglutamate(n) + L-Glutamate <=> ADP + Orthophosphate + THF-polyglutamate(n+1) (R04241, EC 6.3.2.17). Catalysed by dihydrofolate synthase / folylpolyglutamate synthase: HCW_00520.

This pathway is Folate biosynthesis - Helicobacter cetorum MIT 00-7128.
KEGG pathway hce00790
Class: Metabolism > Metabolism of cofactors and vitamins

Modules complete in this genome
  Molybdenum cofactor biosynthesis, GTP => molybdenum cofactor (M00880)
  PreQ1 biosynthesis, GTP => 7-Aminomethyl-7-deazaguanine (M00988)
